CDP-diacylglycerol biosynthesis in Colletotrichum gloeosporioides

Class: Phospholipid metabolism. Proteins placed by automatic annotation (unreviewed entries).

Sub-pathway: CDP-diacylglycerol from sn-glycerol 3-phosphate
Step 3 of 3: phosphatidate cytidylyltransferase (EC 2.7.7.41). Genes: GCG54_00014180 (A0A8H4CTS6)
  a 1,2-diacyl-sn-glycero-3-phosphate + CTP + H(+) = a CDP-1,2-diacyl-sn-glycerol + diphosphate [RHEA:16229]

Not placed at a step:
Other members. Genes: GCG54_00008465 (A0A8H4CHR2)
